One subsystem of phaeogem Laminaria digitata MALE, a genome-scale metabolic model of Laminaria digitata: 4 reactions and 23 genes.

1. RXN-11291
   2 {β-D-GlcNAc-(1→4)-3-O-[L-Ala-γ-D-iGln-(6-N-Gly5)-L-Lys-D-Ala-D-Ala]-Mur2Ac}-PP-Und → H+ + di-trans,octa-cis-undecaprenyl diphosphate + peptidoglycan dimer (S. aureus)  (cytosol)
   Genes: (L_digitata_M_contig155006_1_1 and L_digitata_M_contig140470_1_1 and L_digitata_M_contig106589_1_1) or (L_digitata_M_contig123573_1_1) or (L_digitata_M_contig94723_1_1) or (L_digitata_M_contig56163_1_1) or (L_digitata_M_contig132074_1_1) or (L_digitata_M_contig128207_1_1) or (L_digitata_M_contig136755_1_1) or (L_digitata_M_contig109712_1_1) or (L_digitata_M_contig133599_2_1) or (L_digitata_M_contig149028_1_1) or (L_digitata_M_contig97211_2_1) or (L_digitata_M_contig69595_1_1) or (L_digitata_M_contig88209_2_1) or (L_digitata_M_contig47283_1_1)

2. MraY transferase
   di-trans,octa-cis-undecaprenyl phosphate + UDP-N-acetyl-α-D-muramoyl-L-alanyl-γ-D-glutamyl-L-lysyl-D-alanyl-D-alanine ⇌ Und-PP-Mur2Ac-L-Ala-γ-D-Glu-L-Lys-D-Ala-D-Ala + UMP  (cytosol)
   Genes: (L_digitata_M_contig49541_1_1 and L_digitata_M_contig1799_6_1) or (L_digitata_M_contig78922_2_1 and L_digitata_M_contig57415_1_1 and L_digitata_M_contig127030_1_1) or (L_digitata_M_contig19535_2_1)

3. MurG transferase
   Und-PP-Mur2Ac-L-Ala-γ-D-Glu-L-Lys-D-Ala-D-Ala + UDP-N-acetyl-α-D-glucosamine → H+ + Und-PP-β-D-GlcNAc-(1->4)-MurNAc-L-Ala-γ-D-Glu-L-Lys-D-Ala-D-Ala + UDP  (cytosol)
   Genes: L_digitata_M_contig74162_1_1

4. RXN-22558
   a nascent peptidoglycan (S. aureus) + {β-D-GlcNAc-(1→4)-3-O-[L-Ala-γ-D-iGln-(6-N-Gly5)-L-Lys-D-Ala-D-Ala]-Mur2Ac}-PP-Und → a nascent peptidoglycan (S. aureus) + di-trans,octa-cis-undecaprenyl diphosphate + H+  (cytosol)
   Genes: (L_digitata_M_contig155006_1_1 and L_digitata_M_contig140470_1_1 and L_digitata_M_contig106589_1_1) or (L_digitata_M_contig123573_1_1) or (L_digitata_M_contig94723_1_1) or (L_digitata_M_contig56163_1_1) or (L_digitata_M_contig132074_1_1) or (L_digitata_M_contig128207_1_1) or (L_digitata_M_contig136755_1_1) or (L_digitata_M_contig109712_1_1) or (L_digitata_M_contig133599_2_1) or (L_digitata_M_contig149028_1_1) or (L_digitata_M_contig97211_2_1) or (L_digitata_M_contig69595_1_1) or (L_digitata_M_contig88209_2_1) or (L_digitata_M_contig47283_1_1)

Subsystem: peptidoglycan biosynthesis II (staphylococci)